Organism: Olea europaea
Source: MapMan bin assignment (PLAZA 5.0)

Genes assigned to this bin (2):
- Oeu050178.1
- Oeu050179.1

MapMan bin: Protein translocation > chloroplast > inner envelope TIC translocation system > TIC-20 complex > component Tic100
Identifier: 23.1.3.1.3
Parent bin: Protein translocation > chloroplast > inner envelope TIC translocation system > TIC-20 complex
